One subsystem of EMBL GEMs Anaerocolumna aminovalerica DSM 1283, a genome-scale metabolic model of Anaerocolumna aminovalerica DSM 1283: 3 reactions and 5 genes.
The model file names no subsystems; reactions are grouped by the subsystem or pathway that their identifiers have in BiGG, VMH, KEGG or MetaCyc, so a group may be only a fragment of its pathway.

reaction | equation | compartment | EC | gene rule | PMID
Inositol 2-dehydrogenase | Myo-Inositol + NAD+ => H+ + NADH + 2-Inosose | cytosol | 1.1.1.18 | WP_091683647.1 or WP_091684230.1 or WP_091687225.1 | -
3-oxoacid CoA-transferase (Succinyl-CoA: acetoacetate) | Acetoacetate + Succinyl-CoA => Acetoacetyl-CoA + Succinate | cytosol | 2.8.3.5 | WP_091688998.1 | -
Pyruvate,phosphate dikinase. | ATP + Phosphate + Pyruvate => AMP + H+ + Phosphoenolpyruvate + Diphosphate | cytosol | 2.7.9.1 | WP_091684786.1 | -

Genes: WP_091683647.1, WP_091684230.1, WP_091687225.1, WP_091688998.1, WP_091684786.1

Subsystem: Central Metabolism